# Sulfur metabolism - Luteimonas granuli
KEGG pathway lug00920
Organism: Luteimonas granuli (Prokaryotes > Bacteria > other Gammaproteobacteria > Luteimonas)
Genes are placed on KEGG's reference pathway by orthology. The organism may not use every step.
Only part of this genome's gene assignments is listed here.
Class: Metabolism > Energy metabolism

Cysteine biosynthesis, serine => cysteine (module M00021, complete in this genome)
1. L-Serine => O-Acetyl-L-serine. L-Serine + Acetyl-CoA <=> O-Acetyl-L-serine + CoA (R00586, EC 2.3.1.30). Catalysed by serine O-acetyltransferase: FPZ22_02675.
2. O-Acetyl-L-serine + Hydrogen sulfide => L-Cysteine. O-Acetyl-L-serine + Hydrogen sulfide <=> L-Cysteine + Acetate (R00897, EC 2.5.1.47). Catalysed by cysteine synthase: FPZ22_09520.

Further reactions
- Sulfate <=> Adenylyl sulfate. ATP + Sulfate <=> Diphosphate + Adenylyl sulfate (R00529, EC 2.7.7.4). Catalysed by bifunctional enzyme CysN/CysC: cysC (FPZ22_04235); sulfate adenylyltransferase subunit 2: cysD (FPZ22_04240).
- Adenylyl sulfate => 3'-Phosphoadenylyl sulfate. ATP + Adenylyl sulfate <=> ADP + 3'-Phosphoadenylyl sulfate (R00509, EC 2.7.1.25). Catalysed by bifunctional enzyme CysN/CysC: cysC.
- 3'-Phosphoadenylyl sulfate => Adenylyl sulfate. 3'-Phosphoadenylyl sulfate + H2O <=> Adenylyl sulfate + Orthophosphate (R00508, EC 3.1.3.7). Catalysed by 3'(2'), 5'-bisphosphate nucleotidase: cysQ (FPZ22_10315).

Modules complete in this genome
- Cysteine biosynthesis, serine => cysteine (M00021)
